Anaerostipes caccae JCM 13470

Carbohydrate-active enzymes of this genome, by CAZy family (locus or protein name [GenBank protein]).
Taxonomy ID: 105841
Lineage: cellular organisms; Bacteria; Bacillati; Bacillota; Clostridia; Lachnospirales; Lachnospiraceae; Anaerostipes
Glycoside Hydrolases (GH) in 22 proteins; GlycosylTransferases (GT) in 20 proteins; Carbohydrate Esterases (CE) in 8 proteins; Carbohydrate-Binding Modules (CBM) in 7 proteins

GH1 (2): ANCC_21000 (Bgla_1) [BCD36064.1]; ANCC_33450 (Bgla_2) [BCD37309.1]
GH3 (1): ANCC_08470 [BCD34811.1]
GH4 (1): ANCC_32120 (MalH) [BCD37176.1]
GH13 (2): ANCC_09470 [BCD34911.1]; ANCC_08770 [BCD34841.1]
GH25 (4): ANCC_25130 [BCD36477.1]; ANCC_25150 [BCD36479.1]; ANCC_13620 [BCD35326.1]; ANCC_04960 [BCD34460.1]
GH32 (1): β-fructosidase (ScrB; ANCC_10700) [BCD35034.1]
GH36 (1): ANCC_13940 [BCD35358.1]
GH42 (1): ANCC_22200 [BCD36184.1]
GH73 (3): ANCC_23860 [BCD36350.1]; ANCC_26420 [BCD36606.1]; ANCC_26430 [BCD36607.1]
GH77 (1): ANCC_05700 (MalQ) [BCD34534.1]
GH190 (1): ANCC_25580 (SleC) [BCD36522.1]
GT2 (7): ANCC_26830 (Cps2F) [BCD36647.1]; ANCC_19740 [BCD35938.1]; ANCC_18440 (RfbN) [BCD35808.1]; ANCC_27200 [BCD36684.1]; ANCC_26850 [BCD36649.1]; ANCC_32510 [BCD37215.1]; ANCC_26970 (YkcG) [BCD36661.1]
GT4 (4): ANCC_26860 [BCD36650.1]; ANCC_26940 (Tagf2) [BCD36658.1]; ANCC_27120 (CpsF) [BCD36676.1]; ANCC_27110 [BCD36675.1]
GT5 (1): ANCC_22010 (GlgA) [BCD36165.1]
GT28 (1): ANCC_34420 (MurG) [BCD37406.1]
GT35 (1): ANCC_22000 (GlgP) [BCD36164.1]
GT51 (2): ANCC_00550 (Pbp2A) [BCD34019.1]; ANCC_12300 (MrcA) [BCD35194.1]
GT119 (3): ANCC_25200 [BCD36484.1]; ANCC_21820 [BCD36146.1]; ANCC_21500 [BCD36114.1]
GT128 (1): ANCC_27080 (fragment) [BCD36672.1]
CE4 (6): ANCC_12190 [BCD35183.1]; ANCC_32210 [BCD37185.1]; ANCC_34380 (PdaA) [BCD37402.1]; ANCC_32910 [BCD37255.1]; ANCC_32940 [BCD37258.1]; ANCC_12160 [BCD35180.1]
CE9 (1): ANCC_13390 (NagA) [BCD35303.1]
CE12 (1): ANCC_10570 [BCD35021.1]
CBM34+GH13 (1): ANCC_21990 [BCD36163.1]
CBM48+GH13 (2): ANCC_22040 (GlgB) [BCD36168.1]; ANCC_32900 (GlgX) [BCD37254.1]
CBM50 (2): ANCC_00700 [BCD34034.1]; ANCC_34250 [BCD37389.1]
CBM50+CBM50 (1): ANCC_22400 [BCD36204.1]
CBM50+CBM50+GH18 (1): ANCC_20950 [BCD36059.1]